Glycogen metabolism in Mucor saturninus

Class: Glycan biosynthesis. Proteins placed by automatic annotation (unreviewed entries).

Other members. Genes: INT47_010584 (A0A8H7V2P0), INT47_010923 (A0A8H7VB51)
